MapMan bin: Carbohydrate metabolism > fermentation > acetic acid biosynthesis
Species: Erigeron canadensis
Database: MapMan bin assignment (PLAZA 5.0)
Identifier: 3.11.1
Parent bin: Carbohydrate metabolism > fermentation
Child terms with annotated genes: Carbohydrate metabolism > fermentation > acetic acid biosynthesis > pyruvate decarboxylase (PDC) (5); Carbohydrate metabolism > fermentation > acetic acid biosynthesis > alcohol dehydrogenase (ADH) (5); Carbohydrate metabolism > fermentation > acetic acid biosynthesis > aldehyde dehydrogenase (ALDH2B) (2)

Carbohydrate metabolism > fermentation > acetic acid biosynthesis > pyruvate decarboxylase (PDC) (5):
ECA234G2505, ECA247G1587, ECA232G1976, ECA248G1750, ECA247G1617

Carbohydrate metabolism > fermentation > acetic acid biosynthesis > alcohol dehydrogenase (ADH) (5):
ECA246G0283, ECA246G0781, ECA246G1981, ECA246G2317, ECA246G3726

Carbohydrate metabolism > fermentation > acetic acid biosynthesis > aldehyde dehydrogenase (ALDH2B) (2):
ECA232G1402 ECA238G1558
